Organism: Cenchrus purpureus
Source: MapMan bin assignment (PLAZA 5.0)

Genes assigned to this bin (7):
GWHGAORA005756, GWHGAORA023229, GWHGAORA023802, GWHGAORA030282, GWHGAORA046174, GWHGAORA059233, GWHGAORA061477

MapMan bin: External stimuli response > pathogen > pattern-triggered immunity (PTI) network > fungal elicitor response > protein kinase (PBL27/RLCK185)
Identifier: 26.9.1.2.3
Parent bin: External stimuli response > pathogen > pattern-triggered immunity (PTI) network > fungal elicitor response
